Alternate Carbon Metabolism in Acinetobacter schindleri ACE
Subsystem of EMBL GEMs Acinetobacter schindleri ACE, a genome-scale metabolic model of Acinetobacter schindleri ACE. It holds 62 reactions and 61 genes.
The model file names no subsystems; reactions are grouped by the subsystem or pathway that their identifiers have in BiGG, VMH, KEGG or MetaCyc, so a group may be only a fragment of its pathway.

- H+ + NADH + 2-Dehydro-D-gluconate -> D-Gluconate + NAD+ in the cytosol. 2-dehydro-D-gluconate reductase (NADH), encoded by WP_076753364.1.
- 5-Dehydro-D-gluconate + H+ + NADPH <-> D-Gluconate + NADP+ in the cytosol. 5-dehydro-D-gluconate reductase (EC 1.1.1.69), encoded by WP_076753072.1.
- H+ + NADPH + 2-Dehydro-D-gluconate -> D-Gluconate + NADP+ in the cytosol. 2-dehydro-D-gluconate reductase (NADPH) (EC 1.1.1.215), encoded by WP_076753364.1.
- H2O + 2-Hydroxyhepta-2-4-dienedioate -> 2,4-Dihydroxyhept-2-enedioate in the cytosol. 2hh24dd hydratase, no gene assigned.
- 2,4-Dihydroxyhept-2-enedioate -> Pyruvate + Succinic semialdehyde in the cytosol. 2,4-dihydroxyhept-2-ene-1,7-dioic acid aldolase (EC 4.1.2.52), encoded by WP_099046672.1.
- Methylisocitrate <-> Pyruvate + Succinate in the cytosol. Methylisocitrate lyase (EC 4.1.3.30), encoded by prpB.
- Propanoyl-CoA + Succinate -> Propionate (n-C3:0) + Succinyl-CoA in the cytosol. Propanoyl-CoA: succinate CoA-transferase (EC 2.8.3.1), encoded by WP_008305630.1.
- ATP + CoA + Propionate (n-C3:0) -> ADP + Phosphate + Propanoyl-CoA in the cytosol. Acetate-CoA ligase (ADP-forming) (EC 6.2.1.13), encoded by WP_076752903.1.
- H2O + Oxaloacetate + Propanoyl-CoA -> 2-Methylcitrate + CoA + H+ in the cytosol. 2-methylcitrate synthase (EC 2.3.3.5), encoded by WP_076753477.1.
- 2-Methylcitrate -> Cis-2-Methylaconitate + H2O in the cytosol. 2-methylcitrate dehydratase (EC 4.2.1.79), no gene assigned.
- Cis-2-Methylaconitate + H2O <-> Methylisocitrate in the cytosol. 2-methylisocitrate dehydratase (EC 4.2.1.99), encoded by WP_004783803.1 or WP_076754141.1.
- Phosphate + Propanoyl-CoA -> CoA + Propanoyl phosphate in the cytosol. Phosphate acetyltransferase (EC 2.3.1.8), encoded by WP_076753040.1.
- ADP + Propanoyl phosphate <-> ATP + Propionate (n-C3:0) in the cytosol. Propionate kinase (EC 2.7.2.15), encoded by WP_048882734.1 or WP_076753041.1.
- 3-hydroxycinnamic acid + H+ + NADH + O2 -> 2,3-dihydroxicinnamic acid + H2O + NAD+ in the cytosol. 3-hydroxycinnamate hydroxylase (EC 1.14.13.127), no gene assigned.
- 2,3-dihydroxicinnamic acid + O2 -> H+ + 2-hydroxy-6-ketononatrienedioate in the cytosol. 2,3-dihydroxycinnamate 1,2-dioxygenase (EC 1.13.11.16), encoded by WP_076753000.1.
- H2O + 2-hydroxy-6-ketononatrienedioate -> Fumarate + H+ + 2-Oxopent-4-enoate in the cytosol. 2-hydroxy-6-ketononotrienedioate hydrolase (EC 3.7.1.14), encoded by WP_076753219.1.
- H2O + 2-Oxopent-4-enoate -> 4-Hydroxy-2-oxopentanoate in the cytosol. 2-oxopent-4-enoate hydratase (EC 4.2.1.80), encoded by WP_076752992.1.
- 4-Hydroxy-2-oxopentanoate -> Acetaldehyde + Pyruvate in the cytosol. 4-hydroxy-2-oxopentanoate aldolase (EC 4.1.3.39), encoded by WP_076752993.1.
- Acetaldehyde + H2O + NAD+ -> Acetate + 2 H+ + NADH in the cytosol. Aldehyde dehydrogenase (acetaldehyde, NAD) (EC 1.2.1.5), encoded by WP_076753729.1 or WP_076754670.1 or WP_076754972.1.
- Acetaldehyde + H2O + NADP+ -> Acetate + 2 H+ + NADPH in the cytosol. Aldehyde dehydrogenase (acetaldehyde, NADP) (EC 1.2.1.5), encoded by WP_076754972.1.
- D-Ribulose 5-phosphate <-> D-Arabinose 5-phosphate in the cytosol. Arabinose-5-phosphate isomerase (EC 5.3.1.13), encoded by WP_076753407.1.
- N-acetylmuramate 6-phosphate + H2O -> N-Acetyl-D-glucosamine 6-phosphate + D-Lactate in the cytosol. N-acetylmuramate 6-phosphate hydrolase (EC 4.2.1.126), no gene assigned.
- Methanol + NAD+ <-> Formaldehyde + H+ + NADH in the cytosol. Alcohol dehydrogenase (methanol) (EC 1.1.1.244), encoded by WP_076753713.1 or WP_076755055.1.
- D-Glyceraldehyde + H+ + NADH <-> Glycerol + NAD+ in the cytosol. Alcohol dehydrogenase (glycerol) (EC 1.1.1.72), encoded by WP_004682263.1 or WP_004895024.1 or WP_076754979.1.
- ATP + Glycerol -> ADP + Glycerol 3-phosphate + H+ in the cytosol. Glycerol kinase (EC 2.7.1.30), encoded by WP_076753168.1.
- Glycerol 3-phosphate + NADP+ <-> Dihydroxyacetone phosphate + H+ + NADPH in the cytosol. Glycerol-3-phosphate dehydrogenase (NADP) (EC 1.1.1.94), encoded by FSC11_RS09305.
- NAD+ + Butanol <-> Butanal + H+ + NADH in the cytosol. Alcohol dehydrogenase (butanol) (EC 1.1.1, 1.1.1.-), encoded by WP_076753713.1 or WP_076754979.1.
- Butanal + H2O + NAD+ -> Butyrate (n-C4:0) + 2 H+ + NADH in the cytosol. Aldehyde dehydrogenase (butanal, NAD), encoded by WP_076753729.1.
- Acetyl-CoA + Butyrate (n-C4:0) -> Acetate + Butanoyl-CoA in the cytosol. Acetyl-CoA:butyrate-CoA transferase (EC 2.8.3.8), encoded by WP_004731110.1 and WP_076753177.1.
- H2O + NADP+ + Propanal -> 2 H+ + NADPH + Propionate (n-C3:0) in the cytosol. Aldehyde dehydrogenase (propanal, NADP), encoded by WP_076754972.1.
- D Arabinose <-> D-Ribulose in the cytosol. L-fucose isomerase (EC 5.3.1.3), encoded by WP_076753415.1.
- H2O + Cyclic diguanosine monophosphate -> H+ + 5-Phosphoguanylyl(3->5)guanosine in the cytosol. 3,5-cyclic-nucleotide phosphodiesterase, encoded by WP_004810143.1 or WP_005220520.1 or WP_071320556.1 or WP_076753911.1.
- ATP + D-Fructose 1-phosphate -> ADP + D-Fructose 1,6-bisphosphate + H+ in the cytosol. Fructose-1-phosphate kinase (EC 2.7.1.56), encoded by WP_076755001.1.
- Hydroxypyruvate <-> 2-Hydroxy-3-oxopropanoate in the cytosol. Hydroxypyruvate isomerase (EC 5.3.1.22), encoded by WP_004816043.1.
- 2-Hydroxy-3-oxopropanoate + H+ + NADH <-> (R)-Glycerate + NAD+ in the cytosol. Tartronate semialdehyde reductase (EC 1.1.1.60), encoded by WP_076753671.1 or WP_076754276.1.
- H+ + Hydroxypyruvate + NADH -> (R)-Glycerate + NAD+ in the cytosol. Hydroxypyruvate reductase (NADH) (EC 1.1.1.81), encoded by WP_076752980.1 or WP_076753364.1 or WP_076753582.1.
- H+ + Hydroxypyruvate + NADPH -> (R)-Glycerate + NADP+ in the cytosol. Hydroxypyruvate reductase (NADPH) (EC 1.1.1.81), encoded by WP_076753364.1 or WP_076753582.1.
- H2O + L-Lactaldehyde + NAD+ -> 2 H+ + L-Lactate + NADH in the cytosol. Lactaldehyde dehydrogenase (EC 1.2.1.22), encoded by WP_004682263.1 or WP_076753729.1 or WP_076754972.1.
- H+ + L-Lactaldehyde + NADH <-> (S)-Propane-1,2-diol + NAD+ in the cytosol. Lacaldehyde reductase (S-propane-1,2-diol forming) (EC 1.1.1.77), encoded by WP_076753713.1.
- D-Malate + NAD+ -> CO2 + NADH + Pyruvate in the cytosol. Malate decarboxylating oxidoreductase (decarboxylating) (EC 1.1.1.83), no gene assigned.
- H+ + NADPH + O2 + Phenylacetyl-CoA -> H2O + NADP+ + Ring 1,2-epoxyphenylacetyl-CoA in the cytosol. Ring 1,2-phenylacetyl-CoA epoxidase (NADPH), no gene assigned.
- Ring 1,2-epoxyphenylacetyl-CoA <-> 2-oxepin-2(3H)-ylideneacetyl-CoA in the cytosol. Ring 1,2-epoxyphenylacetyl-CoA isomerase (oxepin-CoA forming), encoded by WP_076753581.1.
- 2-oxepin-2(3H)-ylideneacetyl-CoA + 2 H2O + NADP+ -> 3-oxo-5,6-dehydrosuberyl-CoA + 2 H+ + NADPH in the cytosol. Oxepin-CoA hydrolase/ 3-oxo-5,6-dehydrosuberyl-CoA semialdehyde dehydrogenase (NADP+), no gene assigned.
- 3-oxo-5,6-dehydrosuberyl-CoA + CoA -> 2,3-dehydroadipyl-CoA + Acetyl-CoA in the cytosol. 3-oxo-5,6-dehydrosuberyl-CoA thiolase (EC 2.3.1.223), encoded by WP_076753581.1 and WP_076753584.1.
- 2,3-dehydroadipyl-CoA + H2O <-> (3S)-3-Hydroxyadipyl-CoA in the cytosol. 2,3-dehydroadipyl-CoA hydratase (EC 4.2.1.17), no gene assigned.
- (3S)-3-Hydroxyadipyl-CoA + NAD+ <-> H+ + NADH + 3-Oxoadipyl-CoA in the cytosol. 3-hydroxyadipyl-CoA dehydrogenase (NAD+) (EC 1.1.1.35), encoded by WP_076753585.1.
- Acetyl-CoA + Hexanoate (n-C6:0) -> Acetate + Hexanoyl-CoA (n-C6:0CoA) in the cytosol. Acetyl-CoA:hexanoate-CoA transferase (EC 2.8.3.8), encoded by WP_004731110.1 and WP_076753177.1.
- 2-Phosphoglycolate + H2O -> Glycolate + Phosphate in the cytosol. Phosphoglycolate phosphatase (EC 3.1.3.18), encoded by WP_048882243.1 or WP_076752837.1 or WP_076752991.1 or WP_076753570.1 or WP_076754120.1.
- D-Glucose 1-phosphate <-> D-Glucose 6-phosphate in the cytosol. Phosphoglucomutase (EC 5.4.2.5), encoded by WP_076753570.1 or WP_076753599.1.
- D-Glucose 6-phosphate + UDPglucose -> H+ + Alpha,alpha'-Trehalose 6-phosphate + UDP in the cytosol. Alpha,alpha-trehalose-phosphate synthase (UDP-forming) (EC 2.4.1.15), encoded by WP_076753543.1.
- H2O + Alpha,alpha'-Trehalose 6-phosphate -> Phosphate + Trehalose in the cytosol. Trehalose-phosphatase (EC 3.1.3.12), encoded by WP_048882734.1 or WP_076753041.1 or WP_076753543.1.
- H2O + Trehalose -> 2 D-Glucose in the cytosol. Alpha,alpha-trehalase (EC 3.2.1.28), no gene assigned.
- D-Mannose 1-phosphate <-> D-Mannose 6-phosphate in the cytosol. Phosphomannomutase (EC 5.4.2.8), encoded by WP_076753157.1 or WP_076754681.1.
- D-Mannose 6-phosphate <-> D-Fructose 6-phosphate in the cytosol. Mannose-6-phosphate isomerase (EC 5.3.1.8), no gene assigned.
- H+ + NADH + O2 + Phenylpropanoate -> Cis-3-(3-carboxyethyl)-3,5-cyclohexadiene-1,2-diol + NAD+ in the cytosol. Phenylpropanoate Dioxygenase (EC 1.14.12.19), encoded by WP_076752996.1 and WP_076752997.1 and WP_076752998.1 and WP_076753001.1.
- Cis-3-(3-carboxyethyl)-3,5-cyclohexadiene-1,2-diol + NAD+ -> 3-(2,3-Dihydroxyphenyl)propanoate + H+ + NADH in the cytosol. 2,3-dihydroxyphenylpropionate dehydrogenase (EC 1.3.1.87), encoded by WP_076752999.1.
- 3-(2,3-Dihydroxyphenyl)propanoate + O2 -> H+ + 2-Hydroxy-6-oxonona-2,4-diene-1,9-dioate in the cytosol. 2,3-dihydroxypheylpropionate 1,2-dioxygenase (EC 1.13.11.16), encoded by WP_076753000.1.
- H2O + 2-Hydroxy-6-oxonona-2,4-diene-1,9-dioate -> H+ + 2-Oxopent-4-enoate + Succinate in the cytosol. 2-hydroxy-6-ketonona-2,4-dienedioic acid hydrolase (EC 3.7.1.14), encoded by WP_076753219.1.
- ATP + D-Ribose -> ADP + H+ + Alpha-D-Ribose 5-phosphate in the cytosol. Ribokinase (EC 2.7.1.15), no gene assigned.
- UDPglucose <-> UDPgalactose in the cytosol. UDPglucose 4-epimerase (EC 5.1.3.2), encoded by WP_048882793.1 or WP_076754683.1 or WP_076754697.1.
- Formyl-CoA + Oxalate <-> Formate + Oxalyl-CoA in the cytosol. Formyl-CoA Transferase (EC 2.8.3.16), encoded by WP_076753921.1.
- H+ + Oxalyl-CoA -> CO2 + Formyl-CoA in the cytosol. Oxalyl-CoA decarboxylase (EC 4.1.1.8), no gene assigned.